Organism: Mus musculus (translated from human by orthology)

Regulation collected from pathway and interaction resources:
Transcription factors without a cited paper, each regulates transcription of [this gene product]: E2f1 [PAZAR, RegNetwork, TRED, DoRothEA confidence A]
Binding partners, no direction known: Commd1 [HINT, IntAct; PMID 25355947, 33961781, 35271311, 37172566]; Vps26c [HINT, IntAct; PMID 33961781, 35914814, 37172566, 38062209]; Vps29 [HINT, IntAct; PMID 33961781, 35271311, 37172566, 38062209, 38459129]

Target: Vps35l
Identifier: I1E4X5